N(7)-methylguanine-tRNA biosynthesis in Bacillus methanolicus MGA3

Class: tRNA modification. Proteins placed by automatic annotation (unreviewed entries).

Member: tRNA (guanine(46)-N(7))-methyltransferase (EC 2.1.1.33). Genes: trmB (BMMGA3_13395, I3ECD4)
  guanosine(46) in tRNA + S-adenosyl-L-methionine = N(7)-methylguanosine(46) in tRNA + S-adenosyl-L-homocysteine [RHEA:42708]
